Cyclin D associated events in G1

Organism: Mus musculus
Source: Reactome R-MMU-69231

Inferred computationally, by protein orthology, from the curated human pathway; names of forms and residue numbers follow that pathway's proteins.

Part of: G1 Phase
Sub-pathways:
- Drug-mediated inhibition of CDK4/CDK6 activity

Steps, following the curated links (steps without a link are placed after those that make their inputs):

(1) Association of INK4 family proteins with CDK4/6
Reaction: CDKN2B + CDK4,CDK6 → CDK4,CDK6:INK4
Takes place in: cytosol
Where:
  CDK4,CDK6 = any of CDK4, CDK6
  CDK4,CDK6:INK4 = complex of CDKN2B, CDK4,CDK6
Evidence (PubMed): 7859739, 8078588, 8001816, 8741839, 8259215

(2) Formation of CDK4/6:CCND complexes
Reaction: CDK4,CDK6 + Cyclin D → CDK4,CDK6:CCND
Takes place in: cytosol
Inhibited by: CDK4,CDK6:INK4
Where:
  Cyclin D = any of Ccnd1, CCND2, CCND3
  CDK4,CDK6:CCND = complex of CDK4,CDK6, Cyclin D
Evidence (PubMed): 17092340, 12444543, 9448290, 24515438, 11073976, 1423597, 9508775, 9106657, 14517297, 10385618, 8114739
Next: step 3, step 5
Leads on, in another pathway, to: CDK4 phosphorylates RUNX2 (in Transcriptional regulation by RUNX2)

(3) Cip/Kip CDK inhibitors bind CDK4/6:CCND complexes
Reaction: CDK4,CDK6:CCND + Cip/Kip CDKIs → CDK4,CDK6:CCND:CDKN1A,CDKN1B,(CDKN1C)
Takes place in: cytosol
Where:
  Cip/Kip CDKIs = any of CDKN1A, CDKN1B, CDKN1C
  CDK4,CDK6:CCND:CDKN1A,CDKN1B,(CDKN1C) = complex of CDK4,CDK6:CCND, Cip/Kip CDKIs
Evidence (PubMed): 17092340, 20843055, 24515438, 18710949, 9106657, 14517297
Next: step 5, step 4

(4) Tyrosine kinases phosphorylate Cip/Kip inhibitors bound to CDK4/6:CCND complexes
Reaction: CDK4,CDK6:CCND:CDKN1A,CDKN1B,(CDKN1C) + ATP → ADP + CDK4/6:CCND:p-Y77-CDKN1A,p-Y88-CDKN1B,(p-Y91-CDKN1C)
Takes place in: cytosol
Catalysed by: (p-Y342-PTK6,p-Y397-LYN,p-Y226,Y393-ABL1,p-Y419-SRC,p-5Y-JAK2), protein tyrosine kinase activity (EC 2.7.10.2)
Where:
  CDK4/6:CCND:p-Y77-CDKN1A,p-Y88-CDKN1B,(p-Y91-CDKN1C) = complex of CDK4,CDK6:CCND, p-Y77-CDKN1A,p-Y88-CDKN1B,(p-Y91-CDKN1C)
  p-Y77-CDKN1A,p-Y88-CDKN1B,(p-Y91-CDKN1C) = any of phospho-Cdkn1a {O4'-phospho-L-tyrosine at 77}, phospho-Cdkn1b {O4'-phospho-L-tyrosine at 88}, phospho-Cdkn1c
  phospho-Cdkn1c: with O4'-phospho-L-tyrosine at 91
  (p-Y342-PTK6,p-Y397-LYN,p-Y226,Y393-ABL1,p-Y419-SRC,p-5Y-JAK2) = any of p-Y342-Ptk6, p-Y397-LYN (Lyn), p-Y226,Y393-ABL1 (Abl1), p-Y419-SRC (Src)(2-536) {O4'-phospho-L-tyrosine at 419}, p-12Y-JAK2 (Jak2)
  p-Y342-Ptk6: with O4'-phospho-L-tyrosine at 342
  p-Y397-LYN (Lyn): with O4'-phospho-L-tyrosine at 397
  p-Y226,Y393-ABL1 (Abl1): with O4'-phospho-L-tyrosine at 226, O4'-phospho-L-tyrosine at 393
  p-12Y-JAK2 (Jak2): with O4'-phospho-L-tyrosine at 868, O4'-phospho-L-tyrosine at 966, O4'-phospho-L-tyrosine at 972, O4'-phospho-L-tyrosine at 1008, O4'-phospho-L-tyrosine at 813, O4'-phospho-L-tyrosine at 119, O4'-phospho-L-tyrosine at 221, O4'-phospho-L-tyrosine at 372, O4'-phospho-L-tyrosine at 373, O4'-phospho-L-tyrosine at 570, O4'-phospho-L-tyrosine at 637, O4'-phospho-L-tyrosine at 1007
Evidence (PubMed): 23007395, 17254967, 21715330, 17254966, 9325318, 25733683, 20952511, 20107323, 18710949, 18414028, 21423214, 10831586, 14597415, 19075005, 17908796, 16782892
Next: step 5

(5) Translocation of CDK4/6:CCND complexes from the cytoplasm to the nucleus
Reaction: CDK4,CDK6:CCND:CDKN1A,CDKN1B,(CDKN1C); CDK4,CDK6:CCND; (CDK4,CDK6:CCND:p-Y88-CDKN1B) [cytosol] → CDK4,CDK6:CCND:CDKN1A,CDKN1B,(CDKN1C); CDK4,CDK6:CCND; (CDK4,CDK6:CCND:p-Y88-CDKN1B) [nucleoplasm]
Where:
  CDK4,CDK6:CCND:CDKN1A,CDKN1B,(CDKN1C); CDK4,CDK6:CCND; (CDK4,CDK6:CCND:p-Y88-CDKN1B) = any of CDK4,CDK6:CCND:CDKN1A,CDKN1B,(CDKN1C), CDK4:CCND, CDK6:CCND, CDK4,CDK6:CCND:p-Y88-CDKN1B
  CDK4:CCND = any of CDK4:CCND1, CDK4:CCND2, CDK4:CCND3
  CDK4:CCND1 = complex of Ccnd1, CDK4
  CDK4:CCND2 = complex of CCND2, CDK4
  CDK4:CCND3 = complex of CCND3, CDK4
  CDK6:CCND = any of CDK6:CCND1, CDK6:CCND2, CDK6:CCND3
  CDK6:CCND1 = complex of Ccnd1, CDK6
  CDK6:CCND2 = complex of CDK6, CCND2
  CDK6:CCND3 = complex of CCND3, CDK6
  CDK4,CDK6:CCND:p-Y88-CDKN1B = complex of CDK4,CDK6:CCND, phospho-Cdkn1b {O4'-phospho-L-tyrosine at 88}
Evidence (PubMed): 18827403, 15579463, 16195327, 9042862, 11231573, 9106657, 21423214, 14517297
Follows, from another pathway: PTK6 phosphorylates CDKN1B (in SCF(Skp2)-mediated degradation of p27/p21)
Next: step 6

(6) CDK4/6:CCND complexes are activated by T-loop phosphorylation of CDK4/6
Reaction: ATP + CDK4,CDK6:CCND:CDKN1A,CDKN1B,(CDKN1C); CDK4,CDK6:CCND; (CDK4,CDK6:CCND:p-Y88-CDKN1B) → ADP + p-T172-CDK4,p-T177-CDK6:CCND:CDKN1A,CDKN1B,(CDKN1C); p-T172-CDK4,p-T177-CDK6:CCND; (p-T172-CDK4,p-T177-CDK6:CCND:p-Y88-CDKN1B)
Takes place in: nucleoplasm
Catalysed by: CAK, protein serine/threonine kinase activity (EC 2.7.11.-)
Where:
  p-T172-CDK4,p-T177-CDK6:CCND:CDKN1A,CDKN1B,(CDKN1C); p-T172-CDK4,p-T177-CDK6:CCND; (p-T172-CDK4,p-T177-CDK6:CCND:p-Y88-CDKN1B) = any of p-T172-CDK4,p-T177-CDK6:CCND:CDKN1A,CDKN1B,(CDKN1C), p-T177-CDK6:CCND, p-T172-CDK4:CCND, p-T172-CDK4,p-T177-CDK6:CCND:p-Y88-CDKN1B
  p-T172-CDK4,p-T177-CDK6:CCND:CDKN1A,CDKN1B,(CDKN1C) = complex of CDKN1A,CDKN1B,(CDKN1C), p-T172-CDK4,p-T177-CDK6:CCND
  CDKN1A,CDKN1B,(CDKN1C) = any of CDKN1A, CDKN1B, CDKN1C
  p-T172-CDK4,p-T177-CDK6:CCND = complex of p-T172-CDK4,p-T177-CDK6, CCND
  p-T172-CDK4,p-T177-CDK6 = any of p-T172-CDK4 (Cdk4), p-T177-CDK6 (Cdk6)
  p-T172-CDK4 (Cdk4): with O-phospho-L-threonine at 172
  p-T177-CDK6 (Cdk6): with O-phospho-L-threonine at 177
  CCND = any of Ccnd1, CCND3, CCND2
  p-T177-CDK6:CCND = any of p-T177-CDK6:CCND1, p-T177-CDK6:CCND2, p-T177-CDK6:CCND3
  p-T177-CDK6:CCND1 = complex of Ccnd1, p-T177-CDK6 (Cdk6)
  p-T177-CDK6:CCND2 = complex of CCND2, p-T177-CDK6 (Cdk6)
  p-T177-CDK6:CCND3 = complex of CCND3, p-T177-CDK6 (Cdk6)
  p-T172-CDK4:CCND = any of p-T172-CDK4:CCND1, p-T172-CDK4:CCND2, p-T172-CDK4:CCND3
  p-T172-CDK4:CCND1 = complex of p-T172-CDK4 (Cdk4), Ccnd1
  p-T172-CDK4:CCND2 = complex of p-T172-CDK4 (Cdk4), CCND2
  p-T172-CDK4:CCND3 = complex of p-T172-CDK4 (Cdk4), CCND3
  p-T172-CDK4,p-T177-CDK6:CCND:p-Y88-CDKN1B = complex of p-T172-CDK4,p-T177-CDK6:CCND, phospho-Cdkn1b {O4'-phospho-L-tyrosine at 88}
  CAK = complex of CDK7, CCNH, MNAT1
Evidence (PubMed): 20107323, 7954814, 23737759, 23622515, 19458076, 19487459, 19075005, 16782892, 8139570
Next: step 11, step 15, step 7
Leads on, in another pathway, to: CDK6 inhibitors bind CDK6 (in Drug-mediated inhibition of CDK4/CDK6 activity); CDK4 inhibitors bind CDK4 (in Drug-mediated inhibition of CDK4/CDK6 activity)

(7) Cyclin D:Cdk4/6 mediated phosphorylation of p130 (RBL2) and dissociation of phosphorylated p130 (RBL2) from DP1:E2F4/5 complex
Reaction: 3 ATP + RBL2:E2F4,E2F5:TFDP1,TFDP2 → 3 ADP + E2F4,E2F5:TFDP1,TFDP2 + phospho-Rbl2
Takes place in: nucleoplasm
Catalysed by: p-T172-CDK4,p-T177-CDK6:CCND:CDKN1A,CDKN1B,(CDKN1C); p-T172-CDK4,p-T177-CDK6:CCND; (p-T172-CDK4,p-T177-CDK6:CCND:p-Y88-CDKN1B), cyclin-dependent protein serine/threonine kinase activity (EC 2.7.11.22)
Where:
  RBL2:E2F4,E2F5:TFDP1,TFDP2 = complex of RBL2, Dp1/2, E2F4/5
  Dp1/2 = any of Tfdp2, Tfdp1
  E2F4/5 = any of E2F4, E2F5
  E2F4,E2F5:TFDP1,TFDP2 = complex of Dp1/2, E2F4/5
  phospho-Rbl2: with O-phospho-L-threonine at 401, O-phospho-L-serine at 672, O-phospho-L-serine at 1035
Evidence (PubMed): 9144196, 11157749
Next: step 10, step 8

(8) Phosphorylated p130 (RBL2) binds SCF(Skp2):Cks1 complex
Reaction: CUL1:SKP1:SKP2:CKS1B + phospho-Rbl2 → p-T401,S672,1035-RBL2:SCF(Skp2):Cks1
Takes place in: nucleoplasm
Where:
  CUL1:SKP1:SKP2:CKS1B = complex of CKS1B, CUL1:SKP1:SKP2
  CUL1:SKP1:SKP2 = complex of Cul1, SKP2, Skp1(2-163)
  p-T401,S672,1035-RBL2:SCF(Skp2):Cks1 = complex of CUL1:SKP1:SKP2:CKS1B, phospho-Rbl2
Evidence (PubMed): 12435635
Follows, from another pathway: Association of Cks1 with SCF(Skp2) complex (in SCF(Skp2)-mediated degradation of p27/p21)
Next: step 9

(9) Ubiquitination of p130 (RBL2) by SCF (Skp2)
Reaction: Ubiquitin + p-T401,S672,1035-RBL2:SCF(Skp2):Cks1 → Ub-p-T401,S672,1035-RBL2 + CUL1:SKP1:SKP2:CKS1B
Takes place in: nucleoplasm
Catalysed by: p-T401,S672,1035-RBL2:SCF(Skp2):Cks1, ubiquitin-protein transferase activity (EC 6.3.2.19)
Where:
  Ubiquitin = any of Ubiquitin (Uba52), Ubiquitin (Ubb 1), Ubiquitin (Pps27a) (Rps27a), Rps27a(77-152), Ubiquitin (Ubc 1), Ubiquitin (Ubc 2), Ubiquitin (Ubc 3), Ubiquitin related 1 (Ubc r1), Ubiquitin (Ubc 4), Ubiquitin (Ubc 5), Ubiquitin (Ubc 6), Ubiquitin (Ubc 7), Ubiquitin (Ubc 8)
  Ub-p-T401,S672,1035-RBL2 = complex of Ubiquitin, phospho-Rbl2
Evidence (PubMed): 12435635

(10) Dephosphorylation of p107 by PP2A
Reaction: phospho-Rbl2 + 3 H2O → RBL2 + 3 Pi
Takes place in: nucleoplasm
Catalysed by: PP2A, phosphoprotein phosphatase activity (EC 3.1.3.55)
Where:
  PP2A = complex of PPP2R3B,PPP2R2A, PP2A-catalytic subunit C, PP2A-subunit A
  PPP2R3B,PPP2R2A = any of PPP2R3B (Ppp2r3d), Ppp2r2a
  PP2A-catalytic subunit C = any of PPP2CA, PPP2CB
  PP2A-subunit A = any of Ppp2r1a, Ppp2r1b
Evidence (PubMed): 20663872

(11) Cyclin D:CDK4/6 mediated phosphorylation of p107 (RBL1) and dissociation of phosphorylated p107 (p-RBL1) from DP1:E2F4 complex
Reaction: RBL1:E2F4:TFDP1,TFDP2 + 4 ATP → 4 ADP + E2F4:TFDP1,TFDP2 + phospho-Rbl1
Takes place in: nucleoplasm
Catalysed by: p-T172-CDK4,p-T177-CDK6:CCND:CDKN1A,CDKN1B,(CDKN1C); p-T172-CDK4,p-T177-CDK6:CCND; (p-T172-CDK4,p-T177-CDK6:CCND:p-Y88-CDKN1B), cyclin-dependent protein serine/threonine kinase activity (EC 2.7.11.22)
Where:
  RBL1:E2F4:TFDP1,TFDP2 = complex of Dp1/2, E2F4, RBL1
  E2F4:TFDP1,TFDP2 = complex of Dp1/2, E2F4
  phospho-Rbl1: with O-phospho-L-threonine at 369, O-phospho-L-serine at 640, O-phospho-L-serine at 964, O-phospho-L-serine at 975
Evidence (PubMed): 7797074, 9144196, 11884610
Next: step 12

(12) Dephosphorylation of p107 by PP2A
Reaction: phospho-Rbl1 + 4 H2O → 4 Pi + RBL1
Takes place in: nucleoplasm
Catalysed by: PP2A, phosphoprotein phosphatase activity (EC 3.1.3.55)
Evidence (PubMed): 20663872

(13) RB1 translocates to the nucleus
Reaction: RB1 [cytosol] → RB1 [nucleoplasm]
Evidence (PubMed): 8336704
Next: step 15, step 14
Leads on, in another pathway, to: RB1 recruits APC/C:Cdh1 complex to SKP2 (in APC/C:Cdh1 mediated degradation of Cdc20 and other APC/C:Cdh1 targeted proteins in late mitosis/early G1)

(14) RB1 binds and inhibits E2F1/2/3:DP1/2 complexes
Reaction: RB1 + E2F1,E2F2,E2F3:TFDP1,TFDP2 → RB1:E2F1,E2F2,E2F3:TFDP1,TFDP2:
Takes place in: nucleoplasm
Inhibited by: p-T172-CDK4,p-T177-CDK6:CCND:CDKN1A,CDKN1B,(CDKN1C); p-T172-CDK4,p-T177-CDK6:CCND; (p-T172-CDK4,p-T177-CDK6:CCND:p-Y88-CDKN1B) | Cyclin E:p-T160-CDK2
Where:
  E2F1,E2F2,E2F3:TFDP1,TFDP2 = complex of Dp1/2, E2F1/2/3
  E2F1/2/3 = any of E2F1, E2F2, E2F3
  RB1:E2F1,E2F2,E2F3:TFDP1,TFDP2: = complex of RB1, E2F1,E2F2,E2F3:TFDP1,TFDP2
  Cyclin E:p-T160-CDK2 = complex of p-T160-CDK2 (Cdk2), Cyclin E
  p-T160-CDK2 (Cdk2): with O-phospho-L-threonine at 160
  Cyclin E = any of CCNE1, CCNE2
Evidence (PubMed): 11719808, 8497257, 8246996, 1828392, 9190208, 1828394, 1828393

(15) Cyclin D:CDK4/6 phosphorylates RB1 and prevents RB1 binding to E2F1/2/3:DP1/2 complexes
Reaction: ATP + RB1 → ADP + phospho-Rb1 {O-phospho-L-serine at 230}
Takes place in: nucleoplasm
Catalysed by: p-T172-CDK4,p-T177-CDK6:CCND:CDKN1A,CDKN1B,(CDKN1C); p-T172-CDK4,p-T177-CDK6:CCND; (p-T172-CDK4,p-T177-CDK6:CCND:p-Y88-CDKN1B), cyclin-dependent protein serine/threonine kinase activity (EC 2.7.11.22)
Inhibited by: p-T172-CDK4:CCND:CDK4 inhibitors | p-T177-CDK6:CCND:CDK6 inhibitors
Where:
  p-T172-CDK4:CCND:CDK4 inhibitors = any of p-T172-CDK4:CCND1:CDK4 inhibitors (CCND1), p-T172-CDK4:CCND2:CDK4 inhibitors (CCND2), p-T172-CDK4:CCND3:CDK4 inhibitors (CCND3)
  p-T172-CDK4:CCND1:CDK4 inhibitors (CCND1) = complex of p-T172-CDK4:CCND1, CDK4 inhibitors (CCND1)
  CDK4 inhibitors (CCND1) = any of LY2835219, alvocidib, fascaplysin, G1T38, PD-0332991, R547, RGB-286638, LEE011, P276-00, RO0505124, RO0506220, G1T28, P1446A, SHR6390, K00024, ebvaciclib, milciclib
  LY2835219 = abemaciclib [Guide to Pharmacology:7382]
  alvocidib = alvocidib [Guide to Pharmacology:5680]
  fascaplysin = fascaplysin [Guide to Pharmacology:5969]
  G1T38 = lerociclib [Guide to Pharmacology:10313]
  PD-0332991 = palbociclib [Guide to Pharmacology:7380]
  R547 = R547 [Guide to Pharmacology:5707]
  RGB-286638 = RGB-286638 [Guide to Pharmacology:7744]
  LEE011 = ribociclib [Guide to Pharmacology:7383]
  P276-00 = riviciclib [Guide to Pharmacology:7934]
  RO0505124 = Ro-0505124 [Guide to Pharmacology:8203]
  RO0506220 = Ro-0506220 [PubChem Compound:9933545]
  G1T28 = trilaciclib [Guide to Pharmacology:9626]
  P1446A = voruciclib [Guide to Pharmacology:9923]
  SHR6390 = dalpiciclib [Guide to Pharmacology:11189]
  K00024 = Cdk4 inhibitor [Guide to Pharmacology:5950]
  ebvaciclib = PF-06873600 [Guide to Pharmacology:10426]
  milciclib = milciclib [Guide to Pharmacology:7938]
  p-T172-CDK4:CCND2:CDK4 inhibitors (CCND2) = complex of CDK4 inhibitors (CCND2), p-T172-CDK4:CCND2
  CDK4 inhibitors (CCND2) = any of LY2835219, SHR6390, PD-0332991
  p-T172-CDK4:CCND3:CDK4 inhibitors (CCND3) = complex of CDK4 inhibitors (CCND3), p-T172-CDK4:CCND3
  CDK4 inhibitors (CCND3) = any of LY2835219, SCH727965, PD-0332991, LEE011, SHR6390
  SCH727965 = dinaciclib [Guide to Pharmacology:7379]
  p-T177-CDK6:CCND:CDK6 inhibitors = any of p-T177-CDK6:CCND1:CDK6 inhibitors (CCND1), p-T177-CDK6:CCND2:CDK6 inhibitors (CCND2), p-T177-CDK6:CCND3:CDK6 inhibitors (CCND3)
  p-T177-CDK6:CCND1:CDK6 inhibitors (CCND1) = complex of CDK6 inhibitors (CCND1), p-T177-CDK6:CCND1
  CDK6 inhibitors (CCND1) = any of LY2835219, SCH727965, fascaplysin, PD-0332991, LEE011, P1446A, SHR6390, ebvaciclib
  p-T177-CDK6:CCND2:CDK6 inhibitors (CCND2) = complex of p-T177-CDK6:CCND2, CDK6 inhibitors (CCND2)
  CDK6 inhibitors (CCND2) = any of PD-0332991, LY2835219, SHR6390
  p-T177-CDK6:CCND3:CDK6 inhibitors (CCND3) = complex of CDK6 inhibitors (CCND3), p-T177-CDK6:CCND3
  CDK6 inhibitors (CCND3) = any of G1T38, G1T28, SHR6390, PD-0332991, P276-00, LEE011
Evidence (PubMed): 30711375, 10499802, 9447971, 24876129, 11032757, 9190208, 31543423, 10207050, 11416152
Leads on, in another pathway, to: PP2A mediated localization of RB1 protein in chromatin (in Inhibition of replication initiation of damaged DNA by RB1/E2F1); Association of Rb with Cyclin E:Cdk2 complexes (in Cyclin E associated events during G1/S transition)

Genes (sub-pathways included) (44): Abl1, Ccnd1, Ccnd2, Ccnd3, Ccne1, Ccne2, Ccnh, Cdk2, Cdk4, Cdk6, Cdk7, Cdkn1a, Cdkn1b, Cdkn1c, Cdkn2b, Cks1b, Cul1, E2f1, E2f2, E2f3, E2f4, E2f5, Jak2, Lyn, Mnat1, Ppp2ca, Ppp2cb, Ppp2r1a, Ppp2r1b, Ppp2r2a, Ppp2r3d, Ptk6, Rb1, Rbl1, Rbl2, Rps27a, Skp1, Skp2, Src, Tfdp1, Tfdp2, Uba52, Ubb, Ubc